Physiological and pathological hypertrophy of the heart
Sus scrofa pathway, WikiPathways WP1528
This pathway was inferred from Homo sapiens pathway WP1528.gpml (WP1528_r142484) with a 96.0% conversion rate.
Classified as: hypertrophic cardiomyopathy; hypertrophic cardiomyopathy pathway; heart disease; cardiac muscle cell

Pathways in physiological and pathological hypertrophy of the heart. Largely based on the article from Wang et al, 'Signal transduction in cardiac hypertrophy--dissecting compensatory versus pathological pathways utilizing a transgenic approach.
Hypertrohpy of the heart can be a physiological compensation for exercise, but it can also be a pathological compensation for hypertension and stress.

Proteins on this pathway have targeted assays available via the CPTAC Assay Portal.

Interactions (the order is not curated; it follows the arrows of the diagram):
1. (EDN1, AGT) -> RAS; Gq (RAC1) (PMID 10827130, 16936699)
2. RAS; Gq (RAC1) -> Calcium (PMID 16936699)
3. RAS; Gq (RAC1) -> (PRKCE, MAPK11, STAT3, MAPK1) (PMID 10615383)
4. RAS; Gq (RAC1) -> (MAPK14, PRKCB, MAPK8, RHOA) (PMID 10615383, 16936699)
5. Calcium -> CALM1 (PMID 10086361)
6. CALM1 -> (MYEF2, CAMK2D, JUN, PPP3CB, FOS, NFATC4, MAPK8, PPP3CA, MAPK14, GATA4)
7. (MYEF2, CAMK2D, JUN, PPP3CB, FOS, NFATC4, MAPK8, PPP3CA, MAPK14, GATA4) -> Compensatory hypertrophy
8. (MYEF2, CAMK2D, JUN, PPP3CB, FOS, NFATC4, MAPK8, PPP3CA, MAPK14, GATA4) -> Decompensated heart failure (PMID 11055975, 9488659)
9. Compensatory hypertrophy -> Decompensated heart failure
10. (PRKCE, MAPK11, STAT3, MAPK1) -> CALM1
11. (PRKCE, MAPK11, STAT3, MAPK1) -> Contractility; Cellular growth; Survival (PMID 10864911, 11101507)
12. Contractility; Cellular growth; Survival -> Compensatory hypertrophy
13. (MAPK14, PRKCB, MAPK8, RHOA) -> CALM1
14. (MAPK14, PRKCB, MAPK8, RHOA) -> Apoptosis; Contractility; Electrophysiology defects
15. Apoptosis; Contractility; Electrophysiology defects -> Decompensated heart failure
16. (mechanical, oxidative, metabolic) -> Gi (MAP2K3)
17. Gi (MAP2K3) -> (MAPK14, PRKCB, MAPK8, RHOA)
18. CTF1 -> (LIFR, IL6ST) (PMID 9253712, 8621626)
19. (LIFR, IL6ST) -> (PRKCE, MAPK11, STAT3, MAPK1)
20. CAMK2D -> (NFATC4, GATA4)
21. MAPK14 -> MYEF2
22. MAPK8 -> (JUN, FOS)
23. PPP3CB -> (NFATC4, GATA4) (PMID 11055975, 10189350, 9568714)
24. Contractility -> Contractility

Also drawn, without a connecting line: PAK (PRKCE, MAPK11, STAT3, MAPK1); (MAPK14, PRKCB, MAPK8, RHOA); PE

Genes and proteins (24): MAP2K3, MYEF2, MAPK14, PRKCB, LIFR, MAPK8, CAMK2D, CTF1, JUN, PPP3CB, PRKCE, RAC1, EDN1, FOS, MAPK11, RHOA, NFATC4, PPP3CA, STAT3, GATA4, MAPK1, AGT, IL6ST, CALM1

Metabolites: PE, Calcium

Diagram labels: GPCR agonists; Stress; Cytokines; Physiological hypertrophy; Pathological remodeling; Hypertrophic gene expression
Notes on components:
- MAP2K3: "MKK3" originally
- MAPK8: "JNK" originally
- PRKCE: "PKCE" originally
- NFATC4: "NFAT3" originally
References:
- Heineke J et al. (2006) Regulation of cardiac hypertrophy by intracellular signalling pathways. Nat Rev Mol Cell Biol. PMID 16936699
- MacLellan WR (2000) Advances in the molecular mechanisms of heart failure. Curr Opin Cardiol. PMID 10952417
- Bueno OF et al. (2000) The MEK1-ERK1/2 signaling pathway promotes compensated cardiac hypertrophy in transgenic mice. EMBO J. PMID 11101507
- Wang Y et al. (1998) Cardiac hypertrophy induced by mitogen-activated protein kinase kinase 7, a specific activator for c-Jun NH2-terminal kinase in ventricular muscle cells. J Biol Chem. PMID 9488659
- Takeishi Y et al. (2000) Transgenic overexpression of constitutively active protein kinase C epsilon causes concentric cardiac hypertrophy. Circ Res. PMID 10864911
- Molkentin JD (2000) Calcineurin and beyond: cardiac hypertrophic signaling. Circ Res. PMID 11055975
- Molkentin JD et al. (1998) A calcineurin-dependent transcriptional pathway for cardiac hypertrophy. Cell. PMID 9568714
- Clerk A et al. (2000) Small guanine nucleotide-binding proteins and myocardial hypertrophy. Circ Res. PMID 10827130
- Olson EN et al. (1999) Prevention of cardiac hypertrophy by calcineurin inhibition: hope or hype? Circ Res. PMID 10189350
- Jalili T et al. (1999) Signal transduction during cardiac hypertrophy: the role of G alpha q, PLC beta I, and PKC. Cardiovasc Res. PMID 10615383
- Wollert KC et al. (1997) Cardiotrophin-1 and the role of gp130-dependent signaling pathways in cardiac growth and development. J Mol Med. PMID 9253712
- Hunter JJ et al. (1999) Signaling pathways for cardiac hypertrophy and failure. N Engl J Med. PMID 10528039
- Wollert KC et al. (1996) Cardiotrophin-1 activates a distinct form of cardiac muscle cell hypertrophy. Assembly of sarcomeric units in series VIA gp130/leukemia inhibitory factor receptor-dependent pathways. J Biol Chem. PMID 8621626
- Lim HW et al. (1999) Calcineurin and human heart failure. Nat Med. PMID 10086361
- Wang Y (2001) Signal transduction in cardiac hypertrophy--dissecting compensatory versus pathological pathways utilizing a transgenic approach. Curr Opin Pharmacol. PMID 11714087